# Biotin metabolism - Helicobacter pylori 26695
KEGG pathway heo00780
Organism: Helicobacter pylori 26695 (Prokaryotes > Bacteria > Campylobacterota > Helicobacter)
Projected from a reference pathway through KEGG orthologs, so not all of it need apply to this organism.
Class: Metabolism > Metabolism of cofactors and vitamins

[Biotin biosynthesis, pimeloyl-ACP/CoA => biotin (module M00123, complete in this genome)]
Step 1: Pimeloyl-[acyl-carrier protein] => 8-Amino-7-oxononanoate. Pimeloyl-[acyl-carrier protein] + L-Alanine <=> 8-Amino-7-oxononanoate + Acyl-carrier protein + CO2 (R10124, EC 2.3.1.47). Catalysed by 8-amino-7-oxononanoate synthase: C694_03090.
Step 2: New starting compound: Pimeloyl-CoA => 8-Amino-7-oxononanoate. Pimeloyl-CoA + L-Alanine <=> 8-Amino-7-oxononanoate + CoA + CO2 (R03210, EC 2.3.1.47). Catalysed by 8-amino-7-oxononanoate synthase: C694_03090.
Step 3: 8-Amino-7-oxononanoate => 7,8-Diaminononanoate. S-Adenosyl-L-methionine + 8-Amino-7-oxononanoate <=> S-Adenosyl-4-methylthio-2-oxobutanoate + 7,8-Diaminononanoate (R03231, EC 2.6.1.62). Catalysed by adenosylmethionine---8-amino-7-oxononanoate aminotransferase: C694_05025.
Step 4: 7,8-Diaminononanoate => Dethiobiotin. ATP + 7,8-Diaminononanoate + CO2 <=> ADP + Orthophosphate + Dethiobiotin (R03182, EC 6.3.3.3). Catalysed by dethiobiotin synthetase: C694_00135.
Step 5: Dethiobiotin => Biotin. Dethiobiotin + Sulfur donor + 2 S-Adenosyl-L-methionine + 2 e- + 2 H+ <=> Biotin + 2 L-Methionine + 2 5'-Deoxyadenosine (R01078, EC 2.8.1.6). Catalysed by biotin synthase: C694_07270.

[Pimeloyl-ACP biosynthesis, BioC-BioH pathway, malonyl-ACP => pimeloyl-ACP (module M00572, partly present)]
Step 1: Malonyl-[acyl-carrier protein] => Malonyl-[acp] methyl ester. S-Adenosyl-L-methionine + Malonyl-[acyl-carrier protein] <=> S-Adenosyl-L-homocysteine + Malonyl-[acp] methyl ester (R09543, EC 2.1.1.197). Catalysed by malonyl-CoA O-methyltransferase: C694_06480.
Step 2: Malonyl-[acp] methyl ester => 3-Ketoglutaryl-[acp] methyl ester. Malonyl-[acp] methyl ester + Malonyl-[acyl-carrier protein] <=> 3-Ketoglutaryl-[acp] methyl ester + CO2 + Acyl-carrier protein (R10115, EC 2.3.1.179). Catalysed by 3-oxoacyl-[acyl-carrier-protein] synthase II: C694_02880.
Step 3: 3-Ketoglutaryl-[acp] methyl ester => 3-Hydroxyglutaryl-[acp] methyl ester. 3-Ketoglutaryl-[acp] methyl ester + NADPH + H+ <=> 3-Hydroxyglutaryl-[acp] methyl ester + NADP+ (R10116, EC 1.1.1.100). Catalysed by 3-oxoacyl-[acyl-carrier protein] reductase: fabG (C694_02895).
Step 4: 3-Hydroxyglutaryl-[acp] methyl ester => Enoylglutaryl-[acp] methyl ester. 3-Hydroxyglutaryl-[acp] methyl ester <=> Enoylglutaryl-[acp] methyl ester + H2O (R10117, EC 4.2.1.59). Catalysed by 3-hydroxyacyl-[acyl-carrier-protein] dehydratase: fabZ (C694_07100).
Step 5: Enoylglutaryl-[acp] methyl ester => Glutaryl-[acp] methyl ester. Enoylglutaryl-[acp] methyl ester + NADPH + H+ <=> Glutaryl-[acp] methyl ester + NADP+ (R10118, EC 1.3.1.10). Catalysed by enoyl-[acyl-carrier protein] reductase I: C694_00970.
Step 6: Glutaryl-[acp] methyl ester => 3-Ketopimeloyl-[acp] methyl ester. Glutaryl-[acp] methyl ester + Malonyl-[acyl-carrier protein] <=> 3-Ketopimeloyl-[acp] methyl ester + CO2 + Acyl-carrier protein (R10119, EC 2.3.1.179). Catalysed by 3-oxoacyl-[acyl-carrier-protein] synthase II: C694_02880.
Step 7: 3-Ketopimeloyl-[acp] methyl ester => 3-Hydroxypimeloyl-[acp] methyl ester. 3-Ketopimeloyl-[acp] methyl ester + NADPH + H+ <=> 3-Hydroxypimeloyl-[acp] methyl ester + NADP+ (R10120, EC 1.1.1.100). Catalysed by 3-oxoacyl-[acyl-carrier protein] reductase: fabG.
Step 8: 3-Hydroxypimeloyl-[acp] methyl ester => Enoylpimeloyl-[acp] methyl ester. 3-Hydroxypimeloyl-[acp] methyl ester <=> Enoylpimeloyl-[acp] methyl ester + H2O (R10121, EC 4.2.1.59). Catalysed by 3-hydroxyacyl-[acyl-carrier-protein] dehydratase: fabZ.
Step 9: Enoylpimeloyl-[acp] methyl ester => Pimeloyl-[acyl-carrier protein] methyl ester. Enoylpimeloyl-[acp] methyl ester + NADPH + H+ <=> Pimeloyl-[acyl-carrier protein] methyl ester + NADP+ (R10122, EC 1.3.1.10). Catalysed by enoyl-[acyl-carrier protein] reductase I: C694_00970.
Step 10: Pimeloyl-[acyl-carrier protein] methyl ester => Pimeloyl-[acyl-carrier protein]. Reaction R09725. No gene is listed for this step.

[Further reactions]
8-Amino-7-(carboxyamino)nonanoate => Dethiobiotin. 8-Amino-7-(carboxyamino)nonanoate + ATP <=> Dethiobiotin + ADP + Orthophosphate (R12934, EC 6.3.3.3). Catalysed by dethiobiotin synthetase: C694_00135.
Biotin => Biotinyl-5'-AMP. ATP + Biotin <=> Diphosphate + Biotinyl-5'-AMP (R01074, EC 6.3.4.15). Catalysed by BirA family transcriptional regulator, biotin operon repressor / biotin---[acetyl-CoA-carboxylase] ligase: C694_05880.
Biotinyl-5'-AMP => Holo-[carboxylase]. Biotinyl-5'-AMP + Apo-[carboxylase] <=> AMP + Holo-[carboxylase] (R05145, EC 6.3.4.15). Catalysed by BirA family transcriptional regulator, biotin operon repressor / biotin---[acetyl-CoA-carboxylase] ligase: C694_05880.

[Modules complete in this genome]
Biotin biosynthesis, pimeloyl-ACP/CoA => biotin (M00123)
